Organism: Oryza sativa Japonica Group
Source: MapMan bin assignment (MapMan store resource 541)

Genes assigned to this bin (1):
- LOC4347062 (endoribonuclease Dicer homolog 4-like)

MapMan bin: RNA processing > mRNA silencing > transacting siRNA pathway > DRB4-DRB7.1 dsRNA-binding regulator complex > component DRB7
Identifier: 16.5.1.5.2
Parent bin: RNA processing > mRNA silencing > transacting siRNA pathway > DRB4-DRB7.1 dsRNA-binding regulator complex
